MapMan bin: Vesicle trafficking > multi-pathway trafficking regulation > clathrin coated vesicle (CCV) machinery > AP-1 trans-Golgi network cargo adaptor complex > large subunit gamma (AP1G)
Species: Marchantia polymorpha
Database: MapMan bin assignment (MapMan store resource 538)
Identifier: 22.5.1.2.1
Parent bin: Vesicle trafficking > multi-pathway trafficking regulation > clathrin coated vesicle (CCV) machinery > AP-1 trans-Golgi network cargo adaptor complex

Genes assigned to this bin (1):
- mapoly0130s0022
